Ligand: C1QTNF3
Organism: Canis lupus familiaris

Receptors in cell-cell communication lists:
ADIPOR1: listed by ConnectomeDB2025; inferred from the human pair; PMID 21836066